Lipoprotein biosynthesis (N-acyl transfer) in Methylocaldum marinum

Class: Protein modification. Proteins placed by automatic annotation (unreviewed entries).

Member: apolipoprotein N-acyltransferase (EC 2.3.1.269). Genes: lnt (sS8_0605, A0A250KLG8)
  N-terminal S-1,2-diacyl-sn-glyceryl-L-cysteinyl-[lipoprotein] + a glycerophospholipid = N-acyl-S-1,2-diacyl-sn-glyceryl-L-cysteinyl-[lipoprotein] + a 2-acyl-sn-glycero-3-phospholipid + H(+) [RHEA:48228]
